Cysteine and methionine metabolism - Shewanella piezotolerans
KEGG pathway swp00270
Organism: Shewanella piezotolerans (Prokaryotes > Bacteria > other Gammaproteobacteria > Shewanella)
Projected from a reference pathway through KEGG orthologs, so not all of it need apply to this organism.
Class: Metabolism > Amino acid metabolism

Cysteine and methionine are sulfur-containing amino acids. Cysteine is synthesized from serine through different pathways in different organism groups. In bacteria and plants, cysteine is converted from serine (via acetylserine) by transfer of hydrogen sulfide. In animals, methionine-derived homocysteine is used as sulfur source and its condensation product with serine (cystathionine) is converted to cysteine. Cysteine is metabolized to pyruvate in multiple routes. Methionine is an essential amino acid, which animals cannot synthesize. In bacteria and plants, methionine is synthesized from aspartate. S-Adenosylmethionine (SAM), synthesized from methionine and ATP, is a methyl group donor in many important transfer reactions including DNA methylation for regulation of gene expression. SAM may also be used to regenerate methionine in the methionine salvage pathway.

Methionine biosynthesis, aspartate => homoserine => methionine (module M00017, complete in this genome)
Step 1: L-Aspartate => 4-Phospho-L-aspartate. ATP + L-Aspartate <=> ADP + 4-Phospho-L-aspartate (R00480, EC 2.7.2.4). Catalysed by aspartate kinase: swp_4345; bifunctional aspartokinase / homoserine dehydrogenase 1: swp_3750; bifunctional aspartokinase / homoserine dehydrogenase 2: swp_4556.
Step 2: 4-Phospho-L-aspartate => L-Aspartate 4-semialdehyde. L-Aspartate 4-semialdehyde + Orthophosphate + NADP+ <=> 4-Phospho-L-aspartate + NADPH + H+ (R02291, EC 1.2.1.11). Catalysed by aspartate-semialdehyde dehydrogenase: swp_3118.
Step 3: L-Aspartate 4-semialdehyde <=> L-Homoserine. L-Homoserine + NAD+ <=> L-Aspartate 4-semialdehyde + NADH + H+ (R01773, EC 1.1.1.3). Catalysed by bifunctional aspartokinase / homoserine dehydrogenase 1: swp_3750; bifunctional aspartokinase / homoserine dehydrogenase 2: swp_4556. Alternatively: L-Homoserine + NADP+ <=> L-Aspartate 4-semialdehyde + NADPH + H+ (R01775, EC 1.1.1.3). Catalysed by bifunctional aspartokinase / homoserine dehydrogenase 1: swp_3750; bifunctional aspartokinase / homoserine dehydrogenase 2: swp_4556.
Step 4: L-Homoserine <=> O-Succinyl-L-homoserine. Succinyl-CoA + L-Homoserine <=> CoA + O-Succinyl-L-homoserine (R01777, EC 2.3.1.46). Catalysed by homoserine O-succinyltransferase/O-acetyltransferase: swp_3392.
Step 5: O-Succinyl-L-homoserine => L-Cystathionine. O-Succinyl-L-homoserine + L-Cysteine <=> L-Cystathionine + Succinate (R03260, EC 2.5.1.48). Catalysed by cystathionine gamma-synthase: swp_4557.
Step 6: From the product of step 3: L-Homoserine => O-Phospho-L-homoserine. ATP + L-Homoserine <=> ADP + O-Phospho-L-homoserine (R01771, EC 2.7.1.39). Catalysed by homoserine kinase: swp_3749.
Step 7: O-Phospho-L-homoserine => L-Cystathionine. Reaction R13363. No gene is listed for this step.
Step 8: L-Cystathionine => L-Homocysteine. L-Cystathionine + H2O <=> L-Homocysteine + Ammonia + Pyruvate (R01286, EC 4.4.1.13). Catalysed by cysteine-S-conjugate beta-lyase: swp_3096; cysteine-S-conjugate beta-lyase: swp_3649.
Step 9: L-Homocysteine => L-Methionine. 5-Methyltetrahydrofolate + L-Homocysteine <=> Tetrahydrofolate + L-Methionine (R00946, EC 2.1.1.13). Catalysed by 5-methyltetrahydrofolate--homocysteine methyltransferase: swp_0992. Alternatively: 5-Methyltetrahydropteroyltri-L-glutamate + L-Homocysteine <=> Tetrahydropteroyltri-L-glutamate + L-Methionine (R04405, EC 2.1.1.14). Catalysed by 5-methyltetrahydropteroyltriglutamate--homocysteine methyltransferase: swp_0174.

Cysteine biosynthesis, serine => cysteine (module M00021, complete in this genome)
Step 1: L-Serine <=> O-Acetyl-L-serine. L-Serine + Acetyl-CoA <=> O-Acetyl-L-serine + CoA (R00586, EC 2.3.1.30). Catalysed by serine O-acetyltransferase: swp_1692.
Step 2: O-Acetyl-L-serine + Hydrogen sulfide => L-Cysteine. O-Acetyl-L-serine + Hydrogen sulfide <=> L-Cysteine + Acetate (R00897, EC 2.5.1.47). Catalysed by cysteine synthase: swp_0635, swp_1961, swp_2377.

Methionine salvage pathway (module M00034, partly present)
Step 1: L-Methionine => S-Adenosyl-L-methionine. Orthophosphate + Diphosphate + S-Adenosyl-L-methionine <=> ATP + L-Methionine + H2O (R00177, EC 2.5.1.6). Catalysed by S-adenosylmethionine synthetase: swp_4245, swp_4596.
Step 2: S-Adenosyl-L-methionine => S-Adenosylmethioninamine. S-Adenosyl-L-methionine + H+ <=> S-Adenosylmethioninamine + CO2 (R00178, EC 4.1.1.50). Catalysed by S-adenosylmethionine decarboxylase: swp_3023.
Step 3: S-Adenosylmethioninamine => 5'-Methylthioadenosine. S-Adenosylmethioninamine + Putrescine <=> 5'-Methylthioadenosine + Spermidine (R01920, EC 2.5.1.16). Catalysed by spermidine synthase: swp_0820.
Step 4: 5'-Methylthioadenosine => 5-Methylthio-D-ribose. 5'-Methylthioadenosine + H2O <=> Adenine + 5-Methylthio-D-ribose (R01401, EC 3.2.2.9). Catalysed by adenosylhomocysteine nucleosidase: swp_3830.
Step 5: 5-Methylthio-D-ribose => S-Methyl-5-thio-D-ribose 1-phosphate. Reaction R04143. No gene is listed for this step.
  Alternative to steps 4-5: 5'-Methylthioadenosine => S-Methyl-5-thio-D-ribose 1-phosphate. 5'-Methylthioadenosine + Orthophosphate <=> Adenine + S-Methyl-5-thio-D-ribose 1-phosphate (R01402, EC 2.4.2.28). Catalysed by purine-nucleoside/S-methyl-5'-thioadenosine phosphorylase / adenosine deaminase: swp_3939.
Step 6: S-Methyl-5-thio-D-ribose 1-phosphate => S-Methyl-5-thio-D-ribulose 1-phosphate. Reaction R04420. No gene is listed for this step.
Step 7: S-Methyl-5-thio-D-ribulose 1-phosphate => 2,3-Diketo-5-methylthiopentyl-1-phosphate. Reaction R07392. No gene is listed for this step.
Step 8: 2,3-Diketo-5-methylthiopentyl-1-phosphate => 2-Hydroxy-3-keto-5-methylthiopentenyl-1-phosphate. Reaction R07393. No gene is listed for this step.
Step 9: 2-Hydroxy-3-keto-5-methylthiopentenyl-1-phosphate => 1,2-Dihydroxy-5-(methylthio)pent-1-en-3-one. Reaction R07394. No gene is listed for this step.
  Alternative to steps 8-9: 2,3-Diketo-5-methylthiopentyl-1-phosphate => 1,2-Dihydroxy-5-(methylthio)pent-1-en-3-one. 2,3-Diketo-5-methylthiopentyl-1-phosphate + H2O <=> 1,2-Dihydroxy-5-(methylthio)pent-1-en-3-one + Orthophosphate (R07395, EC 3.1.3.77). Catalysed by enolase-phosphatase E1: swp_0123.
Step 10: 1,2-Dihydroxy-5-(methylthio)pent-1-en-3-one => 4-Methylthio-2-oxobutanoic acid. Reaction R07364. No gene is listed for this step.
Step 11: 4-Methylthio-2-oxobutanoic acid => L-Methionine. 4-Methylthio-2-oxobutanoic acid + L-Glutamate <=> L-Methionine + 2-Oxoglutarate (R07396, EC 2.6.1.57). Catalysed by aromatic-amino-acid transaminase: swp_2586.

Methionine degradation (module M00035, partly present)
Step 1: L-Methionine => S-Adenosyl-L-methionine. Reaction R00177 (swp_4245, swp_4596), as in step 1 of module M00034.
Step 2: S-Adenosyl-L-methionine => S-Adenosyl-L-homocysteine. S-Adenosyl-L-methionine + DNA cytosine <=> S-Adenosyl-L-homocysteine + 5-Methylcytosine in DNA (R04858, EC 2.1.1.37). Catalysed by DNA (cytosine-5)-methyltransferase 1: swp_0008, swp_0839, swp_4504.
Step 3: S-Adenosyl-L-homocysteine => L-Homocysteine. S-Adenosyl-L-homocysteine + H2O <=> Adenosine + L-Homocysteine (R00192, EC 3.13.2.1). Catalysed by adenosylhomocysteinase: swp_1841.
Step 4: L-Serine + L-Homocysteine => L-Cystathionine. Reaction R01290. No gene is listed for this step.

Cysteine biosynthesis, methionine => cysteine (module M00609, partly present)
Step 1: L-Methionine => S-Adenosyl-L-methionine. Reaction R00177 (swp_4245, swp_4596), as in step 1 of module M00034.
Step 2: S-Adenosyl-L-methionine => S-Adenosyl-L-homocysteine. Reaction R10404. No gene is listed for this step.
Step 3: S-Adenosyl-L-homocysteine => S-Ribosyl-L-homocysteine. S-Adenosyl-L-homocysteine + H2O <=> S-Ribosyl-L-homocysteine + Adenine (R00194, EC 3.2.2.9). Catalysed by adenosylhomocysteine nucleosidase: swp_3830.
Step 4: S-Ribosyl-L-homocysteine => L-Homocysteine. S-Ribosyl-L-homocysteine <=> (S)-4,5-Dihydroxypentane-2,3-dione + L-Homocysteine (R01291, EC 4.4.1.21). Catalysed by S-ribosylhomocysteine lyase: swp_1166.
Step 5: L-Homocysteine => L-Cystathionine. Reaction R10305. No gene is listed for this step.
Step 6: L-Cystathionine <=> L-Cysteine. Reaction R01001. No gene is listed for this step.

Further reactions
  L-Methionine => Methanethiol. L-Methionine + H2O <=> Methanethiol + Ammonia + 2-Oxobutanoate (R00654, EC 4.4.1.11). Catalysed by methionine-gamma-lyase: swp_3243.
  Methanethiol => L-Methionine. O-Acetyl-L-homoserine + Methanethiol <=> L-Methionine + Acetate (R00651, EC 2.5.1.49). Catalysed by O-acetylhomoserine (thiol)-lyase: swp_4408.
  L-Homoserine => O-Acetyl-L-homoserine. Acetyl-CoA + L-Homoserine <=> CoA + O-Acetyl-L-homoserine (R01776, EC 2.3.1.31). Catalysed by homoserine O-succinyltransferase/O-acetyltransferase: swp_3392.
  O-Acetyl-L-homoserine => L-Homocysteine. O-Acetyl-L-homoserine + Hydrogen sulfide <=> L-Homocysteine + Acetate (R01287, EC 2.5.1.49). Catalysed by O-acetylhomoserine (thiol)-lyase: swp_4408.
  O-Acetyl-L-homoserine => L-Homocysteine. O-Acetyl-L-homoserine + Thiosulfate + Thioredoxin + H+ <=> L-Homocysteine + Sulfite + Thioredoxin disulfide + Acetate (R02026). Catalysed by cystathionine gamma-synthase: swp_4557; O-acetylhomoserine (thiol)-lyase: swp_4408.
  O-Acetyl-L-homoserine => L-Cystathionine. O-Acetyl-L-homoserine + L-Cysteine <=> L-Cystathionine + Acetate (R03217, EC 2.5.1.48). Catalysed by cystathionine gamma-synthase: swp_4557.
  O-Succinyl-L-homoserine => 2-Oxobutanoate. O-Succinyl-L-homoserine + H2O <=> 2-Oxobutanoate + Succinate + Ammonia (R00999, EC 2.5.1.48). Catalysed by cystathionine gamma-synthase: swp_4557.
  2-Oxobutanoate <=> (S)-2-Aminobutanoate. (S)-2-Aminobutanoate + 2-Oxoglutarate <=> 2-Oxobutanoate + L-Glutamate (R10991, EC 2.6.1.42). Catalysed by branched-chain amino acid aminotransferase: swp_0335, swp_0361.
  (S)-2-Aminobutanoate => gamma-L-Glutamyl-L-2-aminobutyrate. ATP + L-Glutamate + (S)-2-Aminobutanoate <=> ADP + Orthophosphate + gamma-L-Glutamyl-L-2-aminobutyrate (R10993, EC 6.3.2.2). Catalysed by glutamate---cysteine ligase: swp_1390.
  gamma-L-Glutamyl-L-2-aminobutyrate => Ophthalmate. ATP + gamma-L-Glutamyl-L-2-aminobutyrate + Glycine <=> ADP + Orthophosphate + Ophthalmate (R10994, EC 6.3.2.3). Catalysed by glutathione synthase: Glutathione synthase (swp_4135), swp_4476; glutathione synthase: swp_3648.
  O-Succinyl-L-homoserine => L-Homocysteine. O-Succinyl-L-homoserine + Hydrogen sulfide <=> L-Homocysteine + Succinate (R01288, EC 2.5.1.48). Catalysed by cystathionine gamma-synthase: swp_4557.
  L-Cysteine <=> Pyruvate. L-Cysteine + H2O <=> Hydrogen sulfide + Pyruvate + Ammonia (R00782, EC 4.4.1.13). Catalysed by cysteine-S-conjugate beta-lyase: swp_3096; cysteine-S-conjugate beta-lyase: swp_3649.
  3-Sulfino-L-alanine => 3-Sulfinylpyruvate. 3-Sulfino-L-alanine + 2-Oxoglutarate <=> 3-Sulfinylpyruvate + L-Glutamate (R02619, EC 2.6.1.1). Catalysed by aspartate aminotransferase: swp_2486.
  L-Cysteine <=> Mercaptopyruvate. L-Cysteine + 2-Oxoglutarate <=> Mercaptopyruvate + Glutamate (R00896, EC 2.6.1.1). Catalysed by aspartate aminotransferase: swp_2486.
  L-Cysteate <=> 3-Sulfopyruvate. L-Cysteate + 2-Oxoglutarate <=> 3-Sulfopyruvate + L-Glutamate (R02433, EC 2.6.1.1). Catalysed by aspartate aminotransferase: swp_2486.
  L-Cystine => Thiocysteine. L-Cystine + H2O <=> Pyruvate + Ammonia + Thiocysteine (R02408, EC 4.4.1.13). Catalysed by cysteine-S-conjugate beta-lyase: swp_3096; cysteine-S-conjugate beta-lyase: swp_3649.
  L-Serine => Dehydroalanine. L-Serine <=> Dehydroalanine + H2O (R00590, EC 4.3.1.17). Catalysed by L-serine dehydratase: swp_1748, swp_4262.
  O-Phospho-L-serine <=> 3-Phosphonooxypyruvate. O-Phospho-L-serine + 2-Oxoglutarate <=> 3-Phosphonooxypyruvate + L-Glutamate (R04173, EC 2.6.1.52). Catalysed by phosphoserine aminotransferase: swp_2485.
  3-Phosphonooxypyruvate <=> 3-Phospho-D-glycerate. 3-Phospho-D-glycerate + NAD+ <=> 3-Phosphonooxypyruvate + NADH + H+ (R01513, EC 1.1.1.95). Catalysed by D-3-phosphoglycerate dehydrogenase / 2-oxoglutarate reductase: swp_4448.
  O-Phospho-L-serine => L-Cysteine. O-Phospho-L-serine + Hydrogen sulfide <=> L-Cysteine + Orthophosphate (R07274, EC 2.5.1.47). Catalysed by cysteine synthase: swp_0635, swp_1961, swp_2377.
  L-Methionine S-oxide => L-Methionine. L-Methionine + Thioredoxin disulfide + H2O <=> L-Methionine S-oxide + Thioredoxin (R02025, EC 1.8.4.14). Catalysed by L-methionine (R)-S-oxide reductase: swp_2820.
  (2R)-3-Sulfolactate <=> 3-Sulfopyruvate. (2R)-3-Sulfolactate + NAD+ <=> 3-Sulfopyruvate + NADH + H+ (R07136, EC 1.1.1.37). Catalysed by malate dehydrogenase: swp_4100.

Compounds on the reference map, across all species
S-Adenosyl-L-methionine; S-Adenosyl-L-homocysteine; Pyruvate; L-Alanine; L-Aspartate; Glutathione; Sulfate; L-Serine; L-Methionine; Sulfite; L-Cysteine; 2-Oxobutanoate; L-Homocysteine; 5'-Methylthioadenosine; 3-Phospho-D-glycerate; L-Homoserine; Hydrogen sulfide; Methanethiol; L-Aspartate 4-semialdehyde; L-Cystine; L-Cysteate; 3-Sulfino-L-alanine; D-Cysteine; Mercaptopyruvate; O-Acetyl-L-serine; O-Phospho-L-serine; O-Acetyl-L-homoserine; O-Succinyl-L-homoserine; S-Adenosylmethioninamine; 4-Methylthio-2-oxobutanoic acid; 1-Aminocyclopropane-1-carboxylate; L-Homocystine; Thiocysteine; Dehydroalanine; L-Cystathionine; (S)-2-Aminobutanoate; L-Methionine S-oxide; 4-Phospho-L-aspartate; 5-Methylthio-D-ribose; N-Formylmethionine; 3-Phosphonooxypyruvate; S-Inosyl-L-homocysteine; S-Ribosyl-L-homocysteine; S-Methyl-5-thio-D-ribose 1-phosphate; S-Methyl-5-thio-D-ribulose 1-phosphate; Nicotianamine; Aminoacyl-L-methionine; S-Glutathionyl-L-cysteine; 3-Sulfinylpyruvate; 3-Sulfopyruvate; 3-Mercaptolactate; S-Sulfo-L-cysteine; Ethylene; 3-(Methylthio)propanoate; Sulfur dioxide; 1-Deoxy-D-xylulose 5-phosphate; HSO3-; (S)-3-Sulfolactate; (2R)-3-Sulfolactate; 1,2-Dihydroxy-5-(methylthio)pent-1-en-3-one; 2,3-Diketo-5-methylthiopentyl-1-phosphate; 2-Hydroxy-3-keto-5-methylthiopentenyl-1-phosphate; N-Acyl-L-homoserine lactone; 5'-S-Methyl-5'-thioinosine; gamma-L-Glutamyl-L-2-aminobutyrate; Ophthalmate; S-Methyl-1-thio-D-xylulose 5-phosphate

Modules complete in this genome
  Cysteine biosynthesis, serine => cysteine (M00021)
  Methionine biosynthesis, aspartate => homoserine => methionine (M00017)

Related pathways
  Glycolysis / Gluconeogenesis; Alanine, aspartate and glutamate metabolism; Glycine, serine and threonine metabolism; Valine, leucine and isoleucine biosynthesis; Taurine and hypotaurine metabolism; Glutathione metabolism; Pyruvate metabolism; Propanoate metabolism; Pantothenate and CoA biosynthesis; Terpenoid backbone biosynthesis; Sulfur metabolism
